Glycerolipid metabolism in Cyprinus carpio (part 3 of 4)

Class: Lipid metabolism. Proteins placed by automatic annotation (unreviewed entries).

Member: retinol O-fatty-acyltransferase (EC 2.3.1.76); diacylglycerol O-acyltransferase (EC 2.3.1.20). Genes: ENSCCRG00010030896.1 (A0A8C1M885)
  hexadecane-1,2-diol + 2 hexadecanoyl-CoA = 1,2-O,O-dihexadecanoyl-1,2-hexadecanediol + 2 CoA [RHEA:38211]
  1-octadecanoyl-2-(5Z,8Z,11Z,14Z-eicosatetraenoyl)-sn-glycerol + (9Z)-octadecenoyl-CoA = 1-octadecanoyl-2-(5Z,8Z,11Z,14Z)-eicosatetraenoyl-3-(9Z)-octadecenoyl-sn-glycerol + CoA [RHEA:38307]
  1,2-di-(9Z-octadecenoyl)-sn-glycerol + (9Z)-octadecenoyl-CoA = 1,2,3-tri-(9Z-octadecenoyl)-glycerol + CoA [RHEA:38219]
  all-trans-retinol + hexadecanoyl-CoA = all-trans-retinyl hexadecanoate + CoA [RHEA:38175]
  hexadecane-1,2-diol + hexadecanoyl-CoA = 2-hydroxyhexadecyl hexadecanoate + CoA [RHEA:38171]
  hexadecan-1-ol + hexadecanoyl-CoA = hexadecyl hexadecanoate + CoA [RHEA:38167]
  1,2-di-(9Z-octadecenoyl)-glycerol + (9Z)-octadecenoate + H(+) = 1,2,3-tri-(9Z-octadecenoyl)-glycerol + H2O [RHEA:38379]
  all-trans-retinol + an acyl-CoA = an all-trans-retinyl ester + CoA [RHEA:11488]
  13-cis-retinol + hexadecanoyl-CoA = 13-cis-retinyl hexadecanoate + CoA [RHEA:55296]
  an acyl-CoA + a 1,2-diacyl-sn-glycerol = a triacyl-sn-glycerol + CoA [RHEA:10868]
  1-O-(9Z-octadecenyl)-glycerol + (9Z)-octadecenoyl-CoA = 1-O-(9Z-octadecyl)-3-(9Z-octadecenoyl)-glycerol + CoA [RHEA:55340]
  2-(9Z-octadecenoyl)-glycerol + hexadecanoyl-CoA = 1-hexadecanoyl-2-(9Z-octadecenoyl)-sn-glycerol + CoA [RHEA:38071]
  2,3-di-(9Z)-octadecenoyl-sn-glycerol + (9Z)-octadecenoyl-CoA = 1,2,3-tri-(9Z-octadecenoyl)-glycerol + CoA [RHEA:38439]
  1-O-(9Z-octadecyl)-3-(9Z-octadecenoyl)-glycerol + (9Z)-octadecenoyl-CoA = 1-O-(9Z-octadecenyl)-2,3-di-(9Z-octadecenoyl)glycerol + CoA [RHEA:55344]
  2-(9Z-octadecenoyl)-glycerol + (9Z)-octadecenoyl-CoA = 1,2-di-(9Z-octadecenoyl)-sn-glycerol + CoA [RHEA:37911]
  1-(9Z-octadecenoyl)-glycerol + (9Z)-octadecenoyl-CoA = 1,2-di-(9Z-octadecenoyl)-glycerol + CoA [RHEA:37915]
  1,2-di-(9Z-octadecenoyl)-sn-glycerol + hexadecanoyl-CoA = 1,2-di-(9Z)-octadecenoyl-3-hexadecanoyl-sn-glycerol + CoA [RHEA:38163]
  1,3-di-(9Z-octadecenoyl)-glycerol + (9Z)-octadecenoyl-CoA = 1,2,3-tri-(9Z-octadecenoyl)-glycerol + CoA [RHEA:38435]
Member: retinol O-fatty-acyltransferase (EC 2.3.1.76); diacylglycerol O-acyltransferase (EC 2.3.1.20). Genes: dgat1b (A0A8C1L2A3)
  hexadecane-1,2-diol + 2 hexadecanoyl-CoA = 1,2-O,O-dihexadecanoyl-1,2-hexadecanediol + 2 CoA [RHEA:38211]
  2,3-di-(9Z)-octadecenoyl-sn-glycerol + (9Z)-octadecenoyl-CoA = 1,2,3-tri-(9Z-octadecenoyl)-glycerol + CoA [RHEA:38439]
  1,2-di-(9Z-octadecenoyl)-sn-glycerol + hexadecanoyl-CoA = 1,2-di-(9Z)-octadecenoyl-3-hexadecanoyl-sn-glycerol + CoA [RHEA:38163]
  all-trans-retinol + an acyl-CoA = an all-trans-retinyl ester + CoA [RHEA:11488]
  1-O-(9Z-octadecyl)-3-(9Z-octadecenoyl)-glycerol + (9Z)-octadecenoyl-CoA = 1-O-(9Z-octadecenyl)-2,3-di-(9Z-octadecenoyl)glycerol + CoA [RHEA:55344]
  1,3-di-(9Z-octadecenoyl)-glycerol + (9Z)-octadecenoyl-CoA = 1,2,3-tri-(9Z-octadecenoyl)-glycerol + CoA [RHEA:38435]
  1,2-di-(9Z-octadecenoyl)-sn-glycerol + (9Z)-octadecenoyl-CoA = 1,2,3-tri-(9Z-octadecenoyl)-glycerol + CoA [RHEA:38219]
  all-trans-retinol + hexadecanoyl-CoA = all-trans-retinyl hexadecanoate + CoA [RHEA:38175]
  1,2-di-(9Z-octadecenoyl)-glycerol + (9Z)-octadecenoate + H(+) = 1,2,3-tri-(9Z-octadecenoyl)-glycerol + H2O [RHEA:38379]
  2-(9Z-octadecenoyl)-glycerol + hexadecanoyl-CoA = 1-hexadecanoyl-2-(9Z-octadecenoyl)-sn-glycerol + CoA [RHEA:38071]
  1-O-(9Z-octadecenyl)-glycerol + (9Z)-octadecenoyl-CoA = 1-O-(9Z-octadecyl)-3-(9Z-octadecenoyl)-glycerol + CoA [RHEA:55340]
  1-octadecanoyl-2-(5Z,8Z,11Z,14Z-eicosatetraenoyl)-sn-glycerol + (9Z)-octadecenoyl-CoA = 1-octadecanoyl-2-(5Z,8Z,11Z,14Z)-eicosatetraenoyl-3-(9Z)-octadecenoyl-sn-glycerol + CoA [RHEA:38307]
  an acyl-CoA + a 1,2-diacyl-sn-glycerol = a triacyl-sn-glycerol + CoA [RHEA:10868]
  hexadecane-1,2-diol + hexadecanoyl-CoA = 2-hydroxyhexadecyl hexadecanoate + CoA [RHEA:38171]
  hexadecan-1-ol + hexadecanoyl-CoA = hexadecyl hexadecanoate + CoA [RHEA:38167]
  2-(9Z-octadecenoyl)-glycerol + (9Z)-octadecenoyl-CoA = 1,2-di-(9Z-octadecenoyl)-sn-glycerol + CoA [RHEA:37911]
  1-(9Z-octadecenoyl)-glycerol + (9Z)-octadecenoyl-CoA = 1,2-di-(9Z-octadecenoyl)-glycerol + CoA [RHEA:37915]
  13-cis-retinol + hexadecanoyl-CoA = 13-cis-retinyl hexadecanoate + CoA [RHEA:55296]
Member: retinol O-fatty-acyltransferase (EC 2.3.1.76); diacylglycerol O-acyltransferase (EC 2.3.1.20). Genes: ENSCCRG00010030896.1 (A0A8C1M3N4)
  hexadecane-1,2-diol + 2 hexadecanoyl-CoA = 1,2-O,O-dihexadecanoyl-1,2-hexadecanediol + 2 CoA [RHEA:38211]
  13-cis-retinol + hexadecanoyl-CoA = 13-cis-retinyl hexadecanoate + CoA [RHEA:55296]
  all-trans-retinol + an acyl-CoA = an all-trans-retinyl ester + CoA [RHEA:11488]
  2-(9Z-octadecenoyl)-glycerol + hexadecanoyl-CoA = 1-hexadecanoyl-2-(9Z-octadecenoyl)-sn-glycerol + CoA [RHEA:38071]
  hexadecan-1-ol + hexadecanoyl-CoA = hexadecyl hexadecanoate + CoA [RHEA:38167]
  1,2-di-(9Z-octadecenoyl)-glycerol + (9Z)-octadecenoate + H(+) = 1,2,3-tri-(9Z-octadecenoyl)-glycerol + H2O [RHEA:38379]
  1-O-(9Z-octadecenyl)-glycerol + (9Z)-octadecenoyl-CoA = 1-O-(9Z-octadecyl)-3-(9Z-octadecenoyl)-glycerol + CoA [RHEA:55340]
  1-octadecanoyl-2-(5Z,8Z,11Z,14Z-eicosatetraenoyl)-sn-glycerol + (9Z)-octadecenoyl-CoA = 1-octadecanoyl-2-(5Z,8Z,11Z,14Z)-eicosatetraenoyl-3-(9Z)-octadecenoyl-sn-glycerol + CoA [RHEA:38307]
  1,2-di-(9Z-octadecenoyl)-sn-glycerol + (9Z)-octadecenoyl-CoA = 1,2,3-tri-(9Z-octadecenoyl)-glycerol + CoA [RHEA:38219]
  1,2-di-(9Z-octadecenoyl)-sn-glycerol + hexadecanoyl-CoA = 1,2-di-(9Z)-octadecenoyl-3-hexadecanoyl-sn-glycerol + CoA [RHEA:38163]
  all-trans-retinol + hexadecanoyl-CoA = all-trans-retinyl hexadecanoate + CoA [RHEA:38175]
  1-O-(9Z-octadecyl)-3-(9Z-octadecenoyl)-glycerol + (9Z)-octadecenoyl-CoA = 1-O-(9Z-octadecenyl)-2,3-di-(9Z-octadecenoyl)glycerol + CoA [RHEA:55344]
  hexadecane-1,2-diol + hexadecanoyl-CoA = 2-hydroxyhexadecyl hexadecanoate + CoA [RHEA:38171]
  2-(9Z-octadecenoyl)-glycerol + (9Z)-octadecenoyl-CoA = 1,2-di-(9Z-octadecenoyl)-sn-glycerol + CoA [RHEA:37911]
  1-(9Z-octadecenoyl)-glycerol + (9Z)-octadecenoyl-CoA = 1,2-di-(9Z-octadecenoyl)-glycerol + CoA [RHEA:37915]
  2,3-di-(9Z)-octadecenoyl-sn-glycerol + (9Z)-octadecenoyl-CoA = 1,2,3-tri-(9Z-octadecenoyl)-glycerol + CoA [RHEA:38439]
  an acyl-CoA + a 1,2-diacyl-sn-glycerol = a triacyl-sn-glycerol + CoA [RHEA:10868]
  1,3-di-(9Z-octadecenoyl)-glycerol + (9Z)-octadecenoyl-CoA = 1,2,3-tri-(9Z-octadecenoyl)-glycerol + CoA [RHEA:38435]
Member: retinol O-fatty-acyltransferase (EC 2.3.1.76); diacylglycerol O-acyltransferase (EC 2.3.1.20). Genes: ENSCCRG00010039079.1 (A0A8C1NHQ6)
  1,2-di-(9Z-octadecenoyl)-sn-glycerol + (9Z)-octadecenoyl-CoA = 1,2,3-tri-(9Z-octadecenoyl)-glycerol + CoA [RHEA:38219]
  2-(9Z-octadecenoyl)-glycerol + hexadecanoyl-CoA = 1-hexadecanoyl-2-(9Z-octadecenoyl)-sn-glycerol + CoA [RHEA:38071]
  1-O-(9Z-octadecenyl)-glycerol + (9Z)-octadecenoyl-CoA = 1-O-(9Z-octadecyl)-3-(9Z-octadecenoyl)-glycerol + CoA [RHEA:55340]
  1-octadecanoyl-2-(5Z,8Z,11Z,14Z-eicosatetraenoyl)-sn-glycerol + (9Z)-octadecenoyl-CoA = 1-octadecanoyl-2-(5Z,8Z,11Z,14Z)-eicosatetraenoyl-3-(9Z)-octadecenoyl-sn-glycerol + CoA [RHEA:38307]
  all-trans-retinol + an acyl-CoA = an all-trans-retinyl ester + CoA [RHEA:11488]
  1,2-di-(9Z-octadecenoyl)-glycerol + (9Z)-octadecenoate + H(+) = 1,2,3-tri-(9Z-octadecenoyl)-glycerol + H2O [RHEA:38379]
  13-cis-retinol + hexadecanoyl-CoA = 13-cis-retinyl hexadecanoate + CoA [RHEA:55296]
  hexadecan-1-ol + hexadecanoyl-CoA = hexadecyl hexadecanoate + CoA [RHEA:38167]
  1,2-di-(9Z-octadecenoyl)-sn-glycerol + hexadecanoyl-CoA = 1,2-di-(9Z)-octadecenoyl-3-hexadecanoyl-sn-glycerol + CoA [RHEA:38163]
  2,3-di-(9Z)-octadecenoyl-sn-glycerol + (9Z)-octadecenoyl-CoA = 1,2,3-tri-(9Z-octadecenoyl)-glycerol + CoA [RHEA:38439]
  2-(9Z-octadecenoyl)-glycerol + (9Z)-octadecenoyl-CoA = 1,2-di-(9Z-octadecenoyl)-sn-glycerol + CoA [RHEA:37911]
  1-(9Z-octadecenoyl)-glycerol + (9Z)-octadecenoyl-CoA = 1,2-di-(9Z-octadecenoyl)-glycerol + CoA [RHEA:37915]
  1,3-di-(9Z-octadecenoyl)-glycerol + (9Z)-octadecenoyl-CoA = 1,2,3-tri-(9Z-octadecenoyl)-glycerol + CoA [RHEA:38435]
  hexadecane-1,2-diol + 2 hexadecanoyl-CoA = 1,2-O,O-dihexadecanoyl-1,2-hexadecanediol + 2 CoA [RHEA:38211]
  1-O-(9Z-octadecyl)-3-(9Z-octadecenoyl)-glycerol + (9Z)-octadecenoyl-CoA = 1-O-(9Z-octadecenyl)-2,3-di-(9Z-octadecenoyl)glycerol + CoA [RHEA:55344]
  all-trans-retinol + hexadecanoyl-CoA = all-trans-retinyl hexadecanoate + CoA [RHEA:38175]
  hexadecane-1,2-diol + hexadecanoyl-CoA = 2-hydroxyhexadecyl hexadecanoate + CoA [RHEA:38171]
  an acyl-CoA + a 1,2-diacyl-sn-glycerol = a triacyl-sn-glycerol + CoA [RHEA:10868]
Member: diacylglycerol O-acyltransferase (EC 2.3.1.20); retinol O-fatty-acyltransferase (EC 2.3.1.76). Genes: ENSCCRG00010039079.1 (A0A8C1NK38)
  1-octadecanoyl-2-(5Z,8Z,11Z,14Z-eicosatetraenoyl)-sn-glycerol + (9Z)-octadecenoyl-CoA = 1-octadecanoyl-2-(5Z,8Z,11Z,14Z)-eicosatetraenoyl-3-(9Z)-octadecenoyl-sn-glycerol + CoA [RHEA:38307]
  hexadecan-1-ol + hexadecanoyl-CoA = hexadecyl hexadecanoate + CoA [RHEA:38167]
  13-cis-retinol + hexadecanoyl-CoA = 13-cis-retinyl hexadecanoate + CoA [RHEA:55296]
  1,2-di-(9Z-octadecenoyl)-sn-glycerol + (9Z)-octadecenoyl-CoA = 1,2,3-tri-(9Z-octadecenoyl)-glycerol + CoA [RHEA:38219]
  all-trans-retinol + hexadecanoyl-CoA = all-trans-retinyl hexadecanoate + CoA [RHEA:38175]
  hexadecane-1,2-diol + hexadecanoyl-CoA = 2-hydroxyhexadecyl hexadecanoate + CoA [RHEA:38171]
  hexadecane-1,2-diol + 2 hexadecanoyl-CoA = 1,2-O,O-dihexadecanoyl-1,2-hexadecanediol + 2 CoA [RHEA:38211]
  1,2-di-(9Z-octadecenoyl)-glycerol + (9Z)-octadecenoate + H(+) = 1,2,3-tri-(9Z-octadecenoyl)-glycerol + H2O [RHEA:38379]
  1-O-(9Z-octadecenyl)-glycerol + (9Z)-octadecenoyl-CoA = 1-O-(9Z-octadecyl)-3-(9Z-octadecenoyl)-glycerol + CoA [RHEA:55340]
  1,2-di-(9Z-octadecenoyl)-sn-glycerol + hexadecanoyl-CoA = 1,2-di-(9Z)-octadecenoyl-3-hexadecanoyl-sn-glycerol + CoA [RHEA:38163]
  2-(9Z-octadecenoyl)-glycerol + hexadecanoyl-CoA = 1-hexadecanoyl-2-(9Z-octadecenoyl)-sn-glycerol + CoA [RHEA:38071]
  1,3-di-(9Z-octadecenoyl)-glycerol + (9Z)-octadecenoyl-CoA = 1,2,3-tri-(9Z-octadecenoyl)-glycerol + CoA [RHEA:38435]
  2-(9Z-octadecenoyl)-glycerol + (9Z)-octadecenoyl-CoA = 1,2-di-(9Z-octadecenoyl)-sn-glycerol + CoA [RHEA:37911]
  1-(9Z-octadecenoyl)-glycerol + (9Z)-octadecenoyl-CoA = 1,2-di-(9Z-octadecenoyl)-glycerol + CoA [RHEA:37915]
  an acyl-CoA + a 1,2-diacyl-sn-glycerol = a triacyl-sn-glycerol + CoA [RHEA:10868]
  2,3-di-(9Z)-octadecenoyl-sn-glycerol + (9Z)-octadecenoyl-CoA = 1,2,3-tri-(9Z-octadecenoyl)-glycerol + CoA [RHEA:38439]
  all-trans-retinol + an acyl-CoA = an all-trans-retinyl ester + CoA [RHEA:11488]
  1-O-(9Z-octadecyl)-3-(9Z-octadecenoyl)-glycerol + (9Z)-octadecenoyl-CoA = 1-O-(9Z-octadecenyl)-2,3-di-(9Z-octadecenoyl)glycerol + CoA [RHEA:55344]
Member: retinol O-fatty-acyltransferase (EC 2.3.1.76); diacylglycerol O-acyltransferase (EC 2.3.1.20). Genes: dgat1b (A0A8C2A3Y3)
  1,2-di-(9Z-octadecenoyl)-glycerol + (9Z)-octadecenoate + H(+) = 1,2,3-tri-(9Z-octadecenoyl)-glycerol + H2O [RHEA:38379]
  hexadecane-1,2-diol + 2 hexadecanoyl-CoA = 1,2-O,O-dihexadecanoyl-1,2-hexadecanediol + 2 CoA [RHEA:38211]
  hexadecan-1-ol + hexadecanoyl-CoA = hexadecyl hexadecanoate + CoA [RHEA:38167]
  hexadecane-1,2-diol + hexadecanoyl-CoA = 2-hydroxyhexadecyl hexadecanoate + CoA [RHEA:38171]
  13-cis-retinol + hexadecanoyl-CoA = 13-cis-retinyl hexadecanoate + CoA [RHEA:55296]
  1,3-di-(9Z-octadecenoyl)-glycerol + (9Z)-octadecenoyl-CoA = 1,2,3-tri-(9Z-octadecenoyl)-glycerol + CoA [RHEA:38435]
  1-octadecanoyl-2-(5Z,8Z,11Z,14Z-eicosatetraenoyl)-sn-glycerol + (9Z)-octadecenoyl-CoA = 1-octadecanoyl-2-(5Z,8Z,11Z,14Z)-eicosatetraenoyl-3-(9Z)-octadecenoyl-sn-glycerol + CoA [RHEA:38307]
  all-trans-retinol + an acyl-CoA = an all-trans-retinyl ester + CoA [RHEA:11488]
  2-(9Z-octadecenoyl)-glycerol + hexadecanoyl-CoA = 1-hexadecanoyl-2-(9Z-octadecenoyl)-sn-glycerol + CoA [RHEA:38071]
  1-O-(9Z-octadecyl)-3-(9Z-octadecenoyl)-glycerol + (9Z)-octadecenoyl-CoA = 1-O-(9Z-octadecenyl)-2,3-di-(9Z-octadecenoyl)glycerol + CoA [RHEA:55344]
  1,2-di-(9Z-octadecenoyl)-sn-glycerol + (9Z)-octadecenoyl-CoA = 1,2,3-tri-(9Z-octadecenoyl)-glycerol + CoA [RHEA:38219]
  an acyl-CoA + a 1,2-diacyl-sn-glycerol = a triacyl-sn-glycerol + CoA [RHEA:10868]
  all-trans-retinol + hexadecanoyl-CoA = all-trans-retinyl hexadecanoate + CoA [RHEA:38175]
  2-(9Z-octadecenoyl)-glycerol + (9Z)-octadecenoyl-CoA = 1,2-di-(9Z-octadecenoyl)-sn-glycerol + CoA [RHEA:37911]
  1-(9Z-octadecenoyl)-glycerol + (9Z)-octadecenoyl-CoA = 1,2-di-(9Z-octadecenoyl)-glycerol + CoA [RHEA:37915]
  1-O-(9Z-octadecenyl)-glycerol + (9Z)-octadecenoyl-CoA = 1-O-(9Z-octadecyl)-3-(9Z-octadecenoyl)-glycerol + CoA [RHEA:55340]
  1,2-di-(9Z-octadecenoyl)-sn-glycerol + hexadecanoyl-CoA = 1,2-di-(9Z)-octadecenoyl-3-hexadecanoyl-sn-glycerol + CoA [RHEA:38163]
  2,3-di-(9Z)-octadecenoyl-sn-glycerol + (9Z)-octadecenoyl-CoA = 1,2,3-tri-(9Z-octadecenoyl)-glycerol + CoA [RHEA:38439]
Member: diacylglycerol O-acyltransferase (EC 2.3.1.20); retinol O-fatty-acyltransferase (EC 2.3.1.76). Genes: dgat1b (A0A8C1QP53)
  1,3-di-(9Z-octadecenoyl)-glycerol + (9Z)-octadecenoyl-CoA = 1,2,3-tri-(9Z-octadecenoyl)-glycerol + CoA [RHEA:38435]
  1,2-di-(9Z-octadecenoyl)-sn-glycerol + hexadecanoyl-CoA = 1,2-di-(9Z)-octadecenoyl-3-hexadecanoyl-sn-glycerol + CoA [RHEA:38163]
  1-O-(9Z-octadecyl)-3-(9Z-octadecenoyl)-glycerol + (9Z)-octadecenoyl-CoA = 1-O-(9Z-octadecenyl)-2,3-di-(9Z-octadecenoyl)glycerol + CoA [RHEA:55344]
  an acyl-CoA + a 1,2-diacyl-sn-glycerol = a triacyl-sn-glycerol + CoA [RHEA:10868]
  2-(9Z-octadecenoyl)-glycerol + (9Z)-octadecenoyl-CoA = 1,2-di-(9Z-octadecenoyl)-sn-glycerol + CoA [RHEA:37911]
  1-(9Z-octadecenoyl)-glycerol + (9Z)-octadecenoyl-CoA = 1,2-di-(9Z-octadecenoyl)-glycerol + CoA [RHEA:37915]
  2-(9Z-octadecenoyl)-glycerol + hexadecanoyl-CoA = 1-hexadecanoyl-2-(9Z-octadecenoyl)-sn-glycerol + CoA [RHEA:38071]
  1,2-di-(9Z-octadecenoyl)-glycerol + (9Z)-octadecenoate + H(+) = 1,2,3-tri-(9Z-octadecenoyl)-glycerol + H2O [RHEA:38379]
  hexadecan-1-ol + hexadecanoyl-CoA = hexadecyl hexadecanoate + CoA [RHEA:38167]
  1-octadecanoyl-2-(5Z,8Z,11Z,14Z-eicosatetraenoyl)-sn-glycerol + (9Z)-octadecenoyl-CoA = 1-octadecanoyl-2-(5Z,8Z,11Z,14Z)-eicosatetraenoyl-3-(9Z)-octadecenoyl-sn-glycerol + CoA [RHEA:38307]
  1-O-(9Z-octadecenyl)-glycerol + (9Z)-octadecenoyl-CoA = 1-O-(9Z-octadecyl)-3-(9Z-octadecenoyl)-glycerol + CoA [RHEA:55340]
  1,2-di-(9Z-octadecenoyl)-sn-glycerol + (9Z)-octadecenoyl-CoA = 1,2,3-tri-(9Z-octadecenoyl)-glycerol + CoA [RHEA:38219]
  all-trans-retinol + an acyl-CoA = an all-trans-retinyl ester + CoA [RHEA:11488]
  hexadecane-1,2-diol + hexadecanoyl-CoA = 2-hydroxyhexadecyl hexadecanoate + CoA [RHEA:38171]
  hexadecane-1,2-diol + 2 hexadecanoyl-CoA = 1,2-O,O-dihexadecanoyl-1,2-hexadecanediol + 2 CoA [RHEA:38211]
  13-cis-retinol + hexadecanoyl-CoA = 13-cis-retinyl hexadecanoate + CoA [RHEA:55296]
  all-trans-retinol + hexadecanoyl-CoA = all-trans-retinyl hexadecanoate + CoA [RHEA:38175]
  2,3-di-(9Z)-octadecenoyl-sn-glycerol + (9Z)-octadecenoyl-CoA = 1,2,3-tri-(9Z-octadecenoyl)-glycerol + CoA [RHEA:38439]
Member. Genes: ENSCCRG00010047295.1 (A0A8C1PHI4)
  1,2-di-(9Z-octadecenoyl)-sn-glycerol + ATP = 1,2-di-(9Z-octadecenoyl)-sn-glycero-3-phosphate + ADP + H(+) [RHEA:40327]
Member: diacylglycerol kinase (ATP) (EC 2.7.1.107). Genes: ENSCCRG00010001723.1 (A0A8C1I738), ENSCCRG00010006184.1 (A0A8C1IR08), LOC109046863 (A0A8C1JA05), ENSCCRG00010011852.1 (A0A8C1JBC3), ENSCCRG00010013272.1 (A0A8C1JHV0), ENSCCRG00010017592.1 (A0A8C1KB97), ENSCCRG00010018238.1 (A0A8C1KJ67), ENSCCRG00010022173.1 (A0A8C1KWH1), ENSCCRG00010030498.1 (A0A8C1M092), ENSCCRG00010047295.1 (A0A8C1PKG5), ENSCCRG00010035910.1 (A0A8C1R2D7)
  1,2-di-(9Z-octadecenoyl)-sn-glycerol + ATP = 1,2-di-(9Z-octadecenoyl)-sn-glycero-3-phosphate + ADP + H(+) [RHEA:40327]
  a 1,2-diacyl-sn-glycerol + ATP = a 1,2-diacyl-sn-glycero-3-phosphate + ADP + H(+) [RHEA:10272]
Member: diacylglycerol kinase (ATP) (EC 2.7.1.107); acylglycerol kinase (EC 2.7.1.94); ceramide kinase (EC 2.7.1.138). Genes: LOC109109972 (A0A8C1MSG5)
  1,2-di-(9Z-octadecenoyl)-sn-glycerol + ATP = 1,2-di-(9Z-octadecenoyl)-sn-glycero-3-phosphate + ADP + H(+) [RHEA:40327]
  a 1,2-diacyl-sn-glycerol + ATP = a 1,2-diacyl-sn-glycero-3-phosphate + ADP + H(+) [RHEA:10272]
  a 1-acyl-sn-glycerol + ATP = a 1-acyl-sn-glycero-3-phosphate + ADP + H(+) [RHEA:33747]
  1-(5Z,8Z,11Z,14Z-eicosatetraenoyl)-sn-glycerol + ATP = 1-(5Z,8Z,11Z,14Z-eicosatetraenoyl)-sn-glycero-3-phosphate + ADP + H(+) [RHEA:43328]
  a monoacylglycerol + ATP = a monoacyl-sn-glycero-3-phosphate + ADP + H(+) [RHEA:19293]
  an N-acylsphing-4-enine + ATP = an N-acylsphing-4-enine 1-phosphate + ADP + H(+) [RHEA:17929]
  a 2-acylglycerol + ATP = a 2-acyl-sn-glycerol 3-phosphate + ADP + H(+) [RHEA:39847]
  1-(9Z-octadecenoyl)-sn-glycerol + ATP = 1-(9Z-octadecenoyl)-sn-glycero-3-phosphate + ADP + H(+) [RHEA:41079]
  1-hexadecanoyl-sn-glycerol + ATP = 1-hexadecanoyl-sn-glycero-3-phosphate + ADP + H(+) [RHEA:43308]
  N-(hexanoyl)sphing-4-enine + ATP = N-hexanoylsphing-4-enine 1-phosphate + ADP + H(+) [RHEA:43312]
  2-(5Z,8Z,11Z,14Z-eicosatetraenoyl)-glycerol + ATP = 2-(5Z,8Z,11Z,14Z-eicosatetraenoyl)-sn-glycero-3-phosphate + ADP + H(+) [RHEA:43316]
Member: diacylglycerol kinase (ATP) (EC 2.7.1.107); ceramide kinase (EC 2.7.1.138); acylglycerol kinase (EC 2.7.1.94). Genes: LOC109109972 (A0A8C1MVF4)
  1,2-di-(9Z-octadecenoyl)-sn-glycerol + ATP = 1,2-di-(9Z-octadecenoyl)-sn-glycero-3-phosphate + ADP + H(+) [RHEA:40327]
  a 1,2-diacyl-sn-glycerol + ATP = a 1,2-diacyl-sn-glycero-3-phosphate + ADP + H(+) [RHEA:10272]
  a 1-acyl-sn-glycerol + ATP = a 1-acyl-sn-glycero-3-phosphate + ADP + H(+) [RHEA:33747]
  1-(5Z,8Z,11Z,14Z-eicosatetraenoyl)-sn-glycerol + ATP = 1-(5Z,8Z,11Z,14Z-eicosatetraenoyl)-sn-glycero-3-phosphate + ADP + H(+) [RHEA:43328]
  1-(9Z-octadecenoyl)-sn-glycerol + ATP = 1-(9Z-octadecenoyl)-sn-glycero-3-phosphate + ADP + H(+) [RHEA:41079]
  an N-acylsphing-4-enine + ATP = an N-acylsphing-4-enine 1-phosphate + ADP + H(+) [RHEA:17929]
  a 2-acylglycerol + ATP = a 2-acyl-sn-glycerol 3-phosphate + ADP + H(+) [RHEA:39847]
  1-hexadecanoyl-sn-glycerol + ATP = 1-hexadecanoyl-sn-glycero-3-phosphate + ADP + H(+) [RHEA:43308]
  N-(hexanoyl)sphing-4-enine + ATP = N-hexanoylsphing-4-enine 1-phosphate + ADP + H(+) [RHEA:43312]
  2-(5Z,8Z,11Z,14Z-eicosatetraenoyl)-glycerol + ATP = 2-(5Z,8Z,11Z,14Z-eicosatetraenoyl)-sn-glycero-3-phosphate + ADP + H(+) [RHEA:43316]
  a monoacylglycerol + ATP = a monoacyl-sn-glycero-3-phosphate + ADP + H(+) [RHEA:19293]
Member: diacylglycerol kinase (ATP) (EC 2.7.1.107). Genes: ENSCCRG00010008332.1 (A0A8C1IP40), ENSCCRG00010010121.1 (A0A8C1J7Z9), ENSCCRG00010016030.1 (A0A8C1KBT2), ENSCCRG00010019860.1 (A0A8C1KGI9), ENSCCRG00010022173.1 (A0A8C1KWD1)
  1,2-di-(9Z-octadecenoyl)-sn-glycerol + ATP = 1,2-di-(9Z-octadecenoyl)-sn-glycero-3-phosphate + ADP + H(+) [RHEA:40327]
  a 1,2-diacyl-sn-glycerol + ATP = a 1,2-diacyl-sn-glycero-3-phosphate + ADP + H(+) [RHEA:10272]
  1-octadecanoyl-2-(5Z,8Z,11Z,14Z-eicosatetraenoyl)-sn-glycerol + ATP = 1-octadecanoyl-2-(5Z,8Z,11Z,14Z-eicosatetraenoyl)-sn-glycero-3-phosphate + ADP + H(+) [RHEA:40323]
Member: diacylglycerol kinase (ATP) (EC 2.7.1.107). Genes: ENSCCRG00010006059.1 (A0A8C1INC3), ENSCCRG00010006184.1 (A0A8C1IQ80), ENSCCRG00010009885.1 (A0A8C1IVX9), ENSCCRG00010015006.1 (A0A8C1K3N3), ENSCCRG00010022622.1 (A0A8C1KWN9), ENSCCRG00010023017.1 (A0A8C1L4G1), ENSCCRG00010033110.1 (A0A8C1MFD6)
  1,2-di-(9Z-octadecenoyl)-sn-glycerol + ATP = 1,2-di-(9Z-octadecenoyl)-sn-glycero-3-phosphate + ADP + H(+) [RHEA:40327]
  a 1,2-diacyl-sn-glycerol + ATP = a 1,2-diacyl-sn-glycero-3-phosphate + ADP + H(+) [RHEA:10272]
  1-octadecanoyl-2-(5Z,8Z,11Z,14Z-eicosatetraenoyl)-sn-glycerol + ATP = 1-octadecanoyl-2-(5Z,8Z,11Z,14Z-eicosatetraenoyl)-sn-glycero-3-phosphate + ADP + H(+) [RHEA:40323]
  1,2-didecanoyl-sn-glycerol + ATP = 1,2-didecanoyl-sn-glycero-3-phosphate + ADP + H(+) [RHEA:43428]
Member: diacylglycerol kinase (ATP) (EC 2.7.1.107); alkylglycerol kinase (EC 2.7.1.93). Genes: ENSCCRG00010008332.1 (A0A8C1IQ86)
  1,2-di-(9Z-octadecenoyl)-sn-glycerol + ATP = 1,2-di-(9Z-octadecenoyl)-sn-glycero-3-phosphate + ADP + H(+) [RHEA:40327]
  a 1,2-diacyl-sn-glycerol + ATP = a 1,2-diacyl-sn-glycero-3-phosphate + ADP + H(+) [RHEA:10272]
  1-octadecanoyl-2-(5Z,8Z,11Z,14Z-eicosatetraenoyl)-sn-glycerol + ATP = 1-octadecanoyl-2-(5Z,8Z,11Z,14Z-eicosatetraenoyl)-sn-glycero-3-phosphate + ADP + H(+) [RHEA:40323]
  1,2-didecanoyl-sn-glycerol + ATP = 1,2-didecanoyl-sn-glycero-3-phosphate + ADP + H(+) [RHEA:43428]
  a 1-O-alkyl-sn-glycerol + ATP = a 1-O-alkyl-sn-glycero-3-phosphate + ADP + H(+) [RHEA:16937]
  1-O-hexadecyl-2-acetyl-sn-glycerol + ATP = 1-O-hexadecyl-2-acetyl-sn-glycero-3-phosphate + ADP + H(+) [RHEA:41676]
  1-O-hexadecyl-sn-glycerol + ATP = 1-O-hexadecyl-sn-glycero-3-phosphate + ADP + H(+) [RHEA:41672]
  1-O-alkyl-2-acyl-sn-glycerol + ATP = 1-O-alkyl-2-acyl-sn-glycero-3-phosphate + ADP + H(+) [RHEA:44072]
  1-O-hexadecyl-2-(9Z-octadecenoyl)-sn-glycerol + ATP = 1-O-hexadecyl-2-(9Z-octadecenoyl)-sn-glycero-3-phosphate + ADP + H(+) [RHEA:40407]
  1-O-hexadecyl-2-(5Z,8Z,11Z,14Z-eicosatetraenoyl)-sn-glycerol + ATP = 1-O-hexadecyl-2-(5Z,8Z,11Z,14Z-eicosatetraenoyl)-sn-glycero-3-phosphate + ADP + H(+) [RHEA:40403]
  1-hexadecanoyl-2-(9Z-octadecenoyl)-sn-glycerol + ATP = 1-hexadecanoyl-2-(9Z-octadecenoyl)-sn-glycero-3-phosphate + ADP + H(+) [RHEA:43416]
  1-eicosanoyl-2-(5Z,8Z,11Z,14Z)-eicosatetraenoyl-sn-glycerol + ATP = 1-eicosanoyl-2-(5Z,8Z,11Z,14Z)-eicosatetraenoyl-sn-glycero-3-phosphate + ADP + H(+) [RHEA:40331]
  1,2-di-(5Z,8Z,11Z,14Z)-eicosatetraenoyl-sn-glycerol + ATP = 1,2-di-(5Z,8Z,11Z,14Z)-eicosatetraenoyl-sn-glycero-3-phosphate + ADP + H(+) [RHEA:40351]
  1-hexadecanoyl-2-(5Z,8Z,11Z,14Z-eicosatetraenoyl)-sn-glycerol + ATP = 1-hexadecanoyl-2-(5Z,8Z,11Z,14Z-eicosatetraenoyl)-sn-glycero-3-phosphate + ADP + H(+) [RHEA:40335]
  1-octadecanoyl-2-(9Z-octadecenoyl)-sn-glycerol + ATP = 1-octadecanoyl-2-(9Z-octadecenoyl)-sn-glycero-3-phosphate + ADP + H(+) [RHEA:43424]
  1-octadecanoyl-2-(4Z,7Z,10Z,13Z,16Z,19Z-docosahexaenoyl)-sn-glycerol + ATP = 1-octadecanoyl-2-(4Z,7Z,10Z,13Z,16Z,19Z-docosahexaenoyl)-sn-glycero-3-phosphate + ADP + H(+) [RHEA:40359]
  1,2-ditetradecanoyl-sn-glycerol + ATP = 1,2-ditetradecanoyl-sn-glycero-3-phosphate + ADP + H(+) [RHEA:43444]
  1-(9Z-octadecenoyl)-2-hexadecanoyl-sn-glycerol + ATP = 1-(9Z)-octadecenoyl-2-hexadecanoyl-sn-glycero-3-phosphate + ADP + H(+) [RHEA:43420]
Member: diacylglycerol kinase (ATP) (EC 2.7.1.107); alkylglycerol kinase (EC 2.7.1.93). Genes: ENSCCRG00010019860.1 (A0A8C1VP45)
  1,2-di-(9Z-octadecenoyl)-sn-glycerol + ATP = 1,2-di-(9Z-octadecenoyl)-sn-glycero-3-phosphate + ADP + H(+) [RHEA:40327]
  a 1,2-diacyl-sn-glycerol + ATP = a 1,2-diacyl-sn-glycero-3-phosphate + ADP + H(+) [RHEA:10272]
  1-octadecanoyl-2-(5Z,8Z,11Z,14Z-eicosatetraenoyl)-sn-glycerol + ATP = 1-octadecanoyl-2-(5Z,8Z,11Z,14Z-eicosatetraenoyl)-sn-glycero-3-phosphate + ADP + H(+) [RHEA:40323]
  1,2-didecanoyl-sn-glycerol + ATP = 1,2-didecanoyl-sn-glycero-3-phosphate + ADP + H(+) [RHEA:43428]
  a 1-O-alkyl-sn-glycerol + ATP = a 1-O-alkyl-sn-glycero-3-phosphate + ADP + H(+) [RHEA:16937]
  1-O-hexadecyl-2-acetyl-sn-glycerol + ATP = 1-O-hexadecyl-2-acetyl-sn-glycero-3-phosphate + ADP + H(+) [RHEA:41676]
  1-O-hexadecyl-sn-glycerol + ATP = 1-O-hexadecyl-sn-glycero-3-phosphate + ADP + H(+) [RHEA:41672]
  1-O-alkyl-2-acyl-sn-glycerol + ATP = 1-O-alkyl-2-acyl-sn-glycero-3-phosphate + ADP + H(+) [RHEA:44072]
  1-O-hexadecyl-2-(9Z-octadecenoyl)-sn-glycerol + ATP = 1-O-hexadecyl-2-(9Z-octadecenoyl)-sn-glycero-3-phosphate + ADP + H(+) [RHEA:40407]
  1-O-hexadecyl-2-(5Z,8Z,11Z,14Z-eicosatetraenoyl)-sn-glycerol + ATP = 1-O-hexadecyl-2-(5Z,8Z,11Z,14Z-eicosatetraenoyl)-sn-glycero-3-phosphate + ADP + H(+) [RHEA:40403]
  1-hexadecanoyl-2-(9Z-octadecenoyl)-sn-glycerol + ATP = 1-hexadecanoyl-2-(9Z-octadecenoyl)-sn-glycero-3-phosphate + ADP + H(+) [RHEA:43416]
  1-eicosanoyl-2-(5Z,8Z,11Z,14Z)-eicosatetraenoyl-sn-glycerol + ATP = 1-eicosanoyl-2-(5Z,8Z,11Z,14Z)-eicosatetraenoyl-sn-glycero-3-phosphate + ADP + H(+) [RHEA:40331]
  1,2-di-(5Z,8Z,11Z,14Z)-eicosatetraenoyl-sn-glycerol + ATP = 1,2-di-(5Z,8Z,11Z,14Z)-eicosatetraenoyl-sn-glycero-3-phosphate + ADP + H(+) [RHEA:40351]
  1-hexadecanoyl-2-(5Z,8Z,11Z,14Z-eicosatetraenoyl)-sn-glycerol + ATP = 1-hexadecanoyl-2-(5Z,8Z,11Z,14Z-eicosatetraenoyl)-sn-glycero-3-phosphate + ADP + H(+) [RHEA:40335]
  1,2-ditetradecanoyl-sn-glycerol + ATP = 1,2-ditetradecanoyl-sn-glycero-3-phosphate + ADP + H(+) [RHEA:43444]
  1-(9Z-octadecenoyl)-2-hexadecanoyl-sn-glycerol + ATP = 1-(9Z)-octadecenoyl-2-hexadecanoyl-sn-glycero-3-phosphate + ADP + H(+) [RHEA:43420]
  1-octadecanoyl-2-(4Z,7Z,10Z,13Z,16Z,19Z-docosahexaenoyl)-sn-glycerol + ATP = 1-octadecanoyl-2-(4Z,7Z,10Z,13Z,16Z,19Z-docosahexaenoyl)-sn-glycero-3-phosphate + ADP + H(+) [RHEA:40359]
  1-octadecanoyl-2-(9Z-octadecenoyl)-sn-glycerol + ATP = 1-octadecanoyl-2-(9Z-octadecenoyl)-sn-glycero-3-phosphate + ADP + H(+) [RHEA:43424]
Member: diacylglycerol kinase (ATP) (EC 2.7.1.107); alkylglycerol kinase (EC 2.7.1.93). Genes: ENSCCRG00010001723.1 (A0A8C1GB38)
  1,2-di-(9Z-octadecenoyl)-sn-glycerol + ATP = 1,2-di-(9Z-octadecenoyl)-sn-glycero-3-phosphate + ADP + H(+) [RHEA:40327]
  a 1,2-diacyl-sn-glycerol + ATP = a 1,2-diacyl-sn-glycero-3-phosphate + ADP + H(+) [RHEA:10272]
  1-octadecanoyl-2-(5Z,8Z,11Z,14Z-eicosatetraenoyl)-sn-glycerol + ATP = 1-octadecanoyl-2-(5Z,8Z,11Z,14Z-eicosatetraenoyl)-sn-glycero-3-phosphate + ADP + H(+) [RHEA:40323]
  1,2-didecanoyl-sn-glycerol + ATP = 1,2-didecanoyl-sn-glycero-3-phosphate + ADP + H(+) [RHEA:43428]
  a 1-O-alkyl-sn-glycerol + ATP = a 1-O-alkyl-sn-glycero-3-phosphate + ADP + H(+) [RHEA:16937]
  1-O-alkyl-2-acyl-sn-glycerol + ATP = 1-O-alkyl-2-acyl-sn-glycero-3-phosphate + ADP + H(+) [RHEA:44072]
  1-O-hexadecyl-sn-glycerol + ATP = 1-O-hexadecyl-sn-glycero-3-phosphate + ADP + H(+) [RHEA:41672]
  1-O-hexadecyl-2-acetyl-sn-glycerol + ATP = 1-O-hexadecyl-2-acetyl-sn-glycero-3-phosphate + ADP + H(+) [RHEA:41676]
  1-O-hexadecyl-2-(5Z,8Z,11Z,14Z-eicosatetraenoyl)-sn-glycerol + ATP = 1-O-hexadecyl-2-(5Z,8Z,11Z,14Z-eicosatetraenoyl)-sn-glycero-3-phosphate + ADP + H(+) [RHEA:40403]
  1-hexadecanoyl-2-(9Z-octadecenoyl)-sn-glycerol + ATP = 1-hexadecanoyl-2-(9Z-octadecenoyl)-sn-glycero-3-phosphate + ADP + H(+) [RHEA:43416]
  1-O-hexadecyl-2-(9Z-octadecenoyl)-sn-glycerol + ATP = 1-O-hexadecyl-2-(9Z-octadecenoyl)-sn-glycero-3-phosphate + ADP + H(+) [RHEA:40407]
  1-hexadecanoyl-2-(5Z,8Z,11Z,14Z-eicosatetraenoyl)-sn-glycerol + ATP = 1-hexadecanoyl-2-(5Z,8Z,11Z,14Z-eicosatetraenoyl)-sn-glycero-3-phosphate + ADP + H(+) [RHEA:40335]
  1-eicosanoyl-2-(5Z,8Z,11Z,14Z)-eicosatetraenoyl-sn-glycerol + ATP = 1-eicosanoyl-2-(5Z,8Z,11Z,14Z)-eicosatetraenoyl-sn-glycero-3-phosphate + ADP + H(+) [RHEA:40331]
  1,2-di-(5Z,8Z,11Z,14Z)-eicosatetraenoyl-sn-glycerol + ATP = 1,2-di-(5Z,8Z,11Z,14Z)-eicosatetraenoyl-sn-glycero-3-phosphate + ADP + H(+) [RHEA:40351]
  1-octadecanoyl-2-(9Z-octadecenoyl)-sn-glycerol + ATP = 1-octadecanoyl-2-(9Z-octadecenoyl)-sn-glycero-3-phosphate + ADP + H(+) [RHEA:43424]
  1-octadecanoyl-2-(4Z,7Z,10Z,13Z,16Z,19Z-docosahexaenoyl)-sn-glycerol + ATP = 1-octadecanoyl-2-(4Z,7Z,10Z,13Z,16Z,19Z-docosahexaenoyl)-sn-glycero-3-phosphate + ADP + H(+) [RHEA:40359]
  1,2-ditetradecanoyl-sn-glycerol + ATP = 1,2-ditetradecanoyl-sn-glycero-3-phosphate + ADP + H(+) [RHEA:43444]
  1-(9Z-octadecenoyl)-2-hexadecanoyl-sn-glycerol + ATP = 1-(9Z)-octadecenoyl-2-hexadecanoyl-sn-glycero-3-phosphate + ADP + H(+) [RHEA:43420]
Member: diacylglycerol kinase (ATP) (EC 2.7.1.107); alkylglycerol kinase (EC 2.7.1.93). Genes: ENSCCRG00010008332.1 (A0A8C1Q7B1)
  1,2-di-(9Z-octadecenoyl)-sn-glycerol + ATP = 1,2-di-(9Z-octadecenoyl)-sn-glycero-3-phosphate + ADP + H(+) [RHEA:40327]
  a 1,2-diacyl-sn-glycerol + ATP = a 1,2-diacyl-sn-glycero-3-phosphate + ADP + H(+) [RHEA:10272]
  1-octadecanoyl-2-(5Z,8Z,11Z,14Z-eicosatetraenoyl)-sn-glycerol + ATP = 1-octadecanoyl-2-(5Z,8Z,11Z,14Z-eicosatetraenoyl)-sn-glycero-3-phosphate + ADP + H(+) [RHEA:40323]
  1,2-didecanoyl-sn-glycerol + ATP = 1,2-didecanoyl-sn-glycero-3-phosphate + ADP + H(+) [RHEA:43428]
  1-O-hexadecyl-sn-glycerol + ATP = 1-O-hexadecyl-sn-glycero-3-phosphate + ADP + H(+) [RHEA:41672]
  1-O-hexadecyl-2-acetyl-sn-glycerol + ATP = 1-O-hexadecyl-2-acetyl-sn-glycero-3-phosphate + ADP + H(+) [RHEA:41676]
  1-O-alkyl-2-acyl-sn-glycerol + ATP = 1-O-alkyl-2-acyl-sn-glycero-3-phosphate + ADP + H(+) [RHEA:44072]
  a 1-O-alkyl-sn-glycerol + ATP = a 1-O-alkyl-sn-glycero-3-phosphate + ADP + H(+) [RHEA:16937]
  1-O-hexadecyl-2-(9Z-octadecenoyl)-sn-glycerol + ATP = 1-O-hexadecyl-2-(9Z-octadecenoyl)-sn-glycero-3-phosphate + ADP + H(+) [RHEA:40407]
  1-O-hexadecyl-2-(5Z,8Z,11Z,14Z-eicosatetraenoyl)-sn-glycerol + ATP = 1-O-hexadecyl-2-(5Z,8Z,11Z,14Z-eicosatetraenoyl)-sn-glycero-3-phosphate + ADP + H(+) [RHEA:40403]
  1-hexadecanoyl-2-(9Z-octadecenoyl)-sn-glycerol + ATP = 1-hexadecanoyl-2-(9Z-octadecenoyl)-sn-glycero-3-phosphate + ADP + H(+) [RHEA:43416]
  1,2-di-(5Z,8Z,11Z,14Z)-eicosatetraenoyl-sn-glycerol + ATP = 1,2-di-(5Z,8Z,11Z,14Z)-eicosatetraenoyl-sn-glycero-3-phosphate + ADP + H(+) [RHEA:40351]
  1-eicosanoyl-2-(5Z,8Z,11Z,14Z)-eicosatetraenoyl-sn-glycerol + ATP = 1-eicosanoyl-2-(5Z,8Z,11Z,14Z)-eicosatetraenoyl-sn-glycero-3-phosphate + ADP + H(+) [RHEA:40331]
  1-hexadecanoyl-2-(5Z,8Z,11Z,14Z-eicosatetraenoyl)-sn-glycerol + ATP = 1-hexadecanoyl-2-(5Z,8Z,11Z,14Z-eicosatetraenoyl)-sn-glycero-3-phosphate + ADP + H(+) [RHEA:40335]
  1-(9Z-octadecenoyl)-2-hexadecanoyl-sn-glycerol + ATP = 1-(9Z)-octadecenoyl-2-hexadecanoyl-sn-glycero-3-phosphate + ADP + H(+) [RHEA:43420]
  1-octadecanoyl-2-(9Z-octadecenoyl)-sn-glycerol + ATP = 1-octadecanoyl-2-(9Z-octadecenoyl)-sn-glycero-3-phosphate + ADP + H(+) [RHEA:43424]
  1-octadecanoyl-2-(4Z,7Z,10Z,13Z,16Z,19Z-docosahexaenoyl)-sn-glycerol + ATP = 1-octadecanoyl-2-(4Z,7Z,10Z,13Z,16Z,19Z-docosahexaenoyl)-sn-glycero-3-phosphate + ADP + H(+) [RHEA:40359]
  1,2-ditetradecanoyl-sn-glycerol + ATP = 1,2-ditetradecanoyl-sn-glycero-3-phosphate + ADP + H(+) [RHEA:43444]
